Path2Models BMID000000140753: Carbon fixation pathways in prokaryotes
Organism: Aspergillus flavus (strain ATCC 200026 / FGSC A1120 / NRRL 3357 / JCM 12722 / SRRC 167)
26 reactions and 50 genes.
The model assigns no subsystems; reactions are grouped by the KEGG pathway of their KEGG reaction, so a group may be only a fragment of its pathway. Arrows are two-way because the pipeline did not curate directions.

1. Succinate:CoA ligase (ADP-forming), EC 6.2.1.4, 6.2.1.5
   ADP + phosphate + succinyl-CoA(5-) <=> CoA + succinate(2-) + ATP  (intracellular)
   Genes: AFLA_048610 or AFLA_068760 or AFLA_107660 or AFLA_115170
   KEGG R00405

2. Succinate:(acceptor) oxidoreductase, EC 1.3.5.1, 1.3.99.1
   H(+) + succinate(2-) + FAD <=> H(+) + FADH2 + fumarate(2-)  (intracellular)
   Genes: AFLA_083880 or AFLA_098290 or AFLA_099990 or AFLA_119870
   KEGG R00408

3. (S)-malate hydro-lyase (fumarate-forming), EC 4.2.1.2
   H2O + fumarate(2-) <=> (S)-malate  (intracellular)
   Genes: AFLA_091270
   KEGG R01082

4. (S)-malate:NAD+ oxidoreductase, EC 1.1.1.299, 1.1.1.37, 1.1.1.38
   H(+) + NADH(2-) + oxaloacetate <=> NAD(+) + (S)-malate  (intracellular)
   Genes: AFLA_054750 or AFLA_076710
   KEGG R00342

5. (S)-3-Hydroxybutanoyl-CoA:NAD+ oxidoreductase, EC 1.1.1.157, 1.1.1.211, 1.1.1.35
   H(+) + NADH(2-) + acetoacetyl-CoA(4-) <=> (S)-3-hydroxybutanoyl-CoA(4-) + NAD(+)  (intracellular)
   Genes: AFLA_040900 or AFLA_115040
   KEGG R01975

6. (S)-3-Hydroxybutanoyl-CoA hydro-lyase, EC 4.2.1.-, 4.2.1.116, 4.2.1.17, 4.2.1.55
   H2O + crotonoyl-CoA(4-) <=> (S)-3-hydroxybutanoyl-CoA(4-)  (intracellular)
   Genes: AFLA_043610
   KEGG R03026

7. 5-methyltetrahydrofolate:NAD+ oxidoreductase, EC 1.5.1.20
   H(+) + NADH(2-) + (6R)-5,10-methylenetetrahydrofolate <=> 5-methyltetrahydrofolate(2-) + NAD(+)  (intracellular)
   Genes: AFLA_006280 or AFLA_134130
   KEGG R07168

8. isocitrate hydro-lyase (cis-aconitate-forming), EC 4.2.1.3
   H2O + cis-aconitate(3-) <=> isocitrate(3-)  (intracellular)
   Genes: AFLA_034050 or AFLA_072840 or AFLA_127840
   KEGG R01900

9. Isocitrate:NADP+ oxidoreductase (decarboxylating), EC 1.1.1.42
   CO(2) + 2-oxoglutarate + NADPH <=> NADP(+) + isocitrate(3-)  (intracellular)
   Genes: AFLA_086400 or AFLA_018850 or AFLA_037910
   KEGG R00267

10. 3-hydroxypropionate:NADP+ oxidoreductase, EC 1.1.1.-, 1.1.1.298
   H(+) + 3-oxopropanoate + NADPH <=> NADP(+) + 3-hydroxypropanoate  (intracellular)
   Genes: AFLA_089730 or AFLA_132390
   KEGG R09289

11. 3-oxopropanoate:NADP+ oxidoreductase (CoA-malonylating), EC 1.2.1.-, 1.2.1.18, 1.2.1.75
   H(+) + malonyl-CoA(5-) + NADPH <=> CoA + 3-oxopropanoate + NADP(+)  (intracellular)
   Genes: AFLA_051530
   KEGG R00740

12. 5,10-methylenetetrahydrofolate:NADP+ oxidoreductase, EC 1.5.1.5
   (6R)-5,10-methylenetetrahydrofolate + NADP(+) <=> (6R)-5,10-methenyltetrahydrofolate + NADPH  (intracellular)
   Genes: AFLA_086410 or AFLA_078640
   KEGG R01220

13. 5,10-Methenyltetrahydrofolate 5-hydrolase (decyclizing), EC 3.5.4.9, 6.3.4.3
   H2O + (6R)-5,10-methenyltetrahydrofolate <=> H(+) + 10-formyltetrahydrofolate(2-)  (intracellular)
   Genes: AFLA_086410
   KEGG R01655

14. Formate:tetrahydrofolate ligase (ADP-forming), EC 3.5.4.9, 6.3.4.3
   ATP + formate + (6S)-5,6,7,8-tetrahydrofolate <=> 10-formyltetrahydrofolate(2-) + ADP + phosphate  (intracellular)
   Genes: AFLA_086410 or AFLA_043690 or AFLA_112150
   KEGG R00943

15. citrate hydro-lyase (cis-aconitate-forming), EC 4.2.1.3, 4.2.1.4
   H2O + cis-aconitate(3-) <=> citrate  (intracellular)
   Genes: AFLA_034050 or AFLA_072840 or AFLA_127840
   KEGG R01325

16. acetyl-CoA:oxaloacetate C-acetyltransferase [(pro-S)-carboxymethyl-forming, ADP-phosphorylating], EC 2.3.3.8, 4.1.3.6
   CoA + citrate + ATP <=> acetyl-CoA(4-) + oxaloacetate + ADP + phosphate  (intracellular)
   Genes: AFLA_106350 or AFLA_007020 or AFLA_015810 or AFLA_049290 or AFLA_117410
   KEGG R00352

17. Acetate:CoA ligase (AMP-forming), EC 6.2.1.1
   diphosphate(3-) + AMP + acetyl-CoA(4-) <=> CoA + acetate + ATP  (intracellular)
   Genes: AFLA_027070
   KEGG R00235

18. ATP:acetate phosphotransferase, EC 2.7.2.1, 2.7.2.15
   acetyl phosphate(2-) + ADP <=> acetate + ATP  (intracellular)
   Genes: AFLA_031910
   KEGG R00315

19. Acetyl-CoA:acetyl-CoA C-acetyltransferase, EC 2.3.1.16, 2.3.1.9
   CoA + acetoacetyl-CoA(4-) <=> 2 acetyl-CoA(4-)  (intracellular)
   Genes: AFLA_008310 or AFLA_012160
   KEGG R00238

20. Acetyl-CoA:carbon-dioxide ligase (ADP-forming), EC 6.4.1.2
   H(+) + malonyl-CoA(5-) + ADP + phosphate <=> acetyl-CoA(4-) + ATP + bicarbonate  (intracellular)
   Genes: AFLA_046360
   KEGG R00742

21. Pyruvate:carbon-dioxide ligase (ADP-forming), EC 6.4.1.1
   pyruvate + ATP + bicarbonate <=> H(+) + oxaloacetate + ADP + phosphate  (intracellular)
   Genes: AFLA_112120
   KEGG R00344

22. phosphate:oxaloacetate carboxy-lyase (adding phosphate;phosphoenolpyruvate-forming), EC 4.1.1.31
   H(+) + oxaloacetate + phosphate <=> CO(2) + H2O + phosphoenolpyruvate  (intracellular)
   Genes: AFLA_036370
   KEGG R00345

23. pyruvate:ferredoxin 2-oxidoreductase (CoA-acetylating), EC 1.2.7.-, 1.2.7.1
   H(+) + CO(2) + reduced ferredoxin + acetyl-CoA(4-) <=> CoA + oxidized ferredoxin + pyruvate  (intracellular)
   Genes: AFLA_021960 or AFLA_035290 or AFLA_043110 or AFLA_076680 or AFLA_089210
   KEGG R01196

24. 2-oxoglutarate:ferredoxin oxidoreductase (decarboxylating), EC 1.2.7.3
   2 H(+) + CO(2) + 2 reduced ferredoxin + succinyl-CoA(5-) <=> CoA + 2 oxidized ferredoxin + 2-oxoglutarate  (intracellular)
   Genes: AFLA_043110 or AFLA_084130 or AFLA_084140 or AFLA_104010
   KEGG R01197

25. ATP:pyruvate,water phosphotransferase, EC 2.7.9.2
   H2O + pyruvate + ATP <=> 2 H(+) + AMP + phosphoenolpyruvate + phosphate  (intracellular)
   Genes: AFLA_087900
   KEGG R00199

26. 3-Hydroxypropionyl-CoA hydro-lyase, EC 4.2.1.116, 4.2.1.17
   H2O + acryloyl-CoA(4-) <=> 3-hydroxypropanoyl-CoA(4-)  (intracellular)
   Genes: AFLA_043610
   KEGG R03045

Genes: AFLA_027070, AFLA_048610, AFLA_068760, AFLA_107660, AFLA_115170, AFLA_106350, AFLA_007020, AFLA_015810, AFLA_049290, AFLA_117410, AFLA_091270, AFLA_034050, AFLA_072840, AFLA_127840, AFLA_054750, AFLA_076710, AFLA_112120, AFLA_040900, AFLA_115040, AFLA_043610, AFLA_008310, AFLA_012160, AFLA_089730, AFLA_132390, AFLA_031910, AFLA_086400, AFLA_018850, AFLA_037910, AFLA_046360, AFLA_051530, AFLA_006280, AFLA_134130, AFLA_086410, AFLA_078640, AFLA_043690, AFLA_112150, AFLA_021960, AFLA_035290, AFLA_043110, AFLA_076680, AFLA_089210, AFLA_036370, AFLA_087900, AFLA_084130, AFLA_084140, AFLA_104010, AFLA_083880, AFLA_098290, AFLA_099990, AFLA_119870